Organism: Tarenaya hassleriana
Source: MapMan bin assignment (PLAZA 5.0)

Subunit alpha (1):
THA.LOC104812992

Subunit beta (2):
THA.LOC104802672, THA.LOC104811402

MapMan bin: RNA biosynthesis > RNA polymerase II-dependent transcription > transcription initiation > TFIIf basal transcription factor heterodimer
Identifier: 15.3.3.4
Parent bin: RNA biosynthesis > RNA polymerase II-dependent transcription > transcription initiation
Child terms with annotated genes: RNA biosynthesis > RNA polymerase II-dependent transcription > transcription initiation > TFIIf basal transcription factor heterodimer > subunit alpha (1); RNA biosynthesis > RNA polymerase II-dependent transcription > transcription initiation > TFIIf basal transcription factor heterodimer > subunit beta (2)
